A KEGG organism pathway
Organism: Lacticaseibacillus pabuli (Prokaryotes > Bacteria > Bacilli > Lacticaseibacillus)
Projected from a reference pathway through KEGG orthologs, so not all of it need apply to this organism.
Only part of this genome's gene assignments is listed here.

Reactions:
Pyruvate + L-Aspartate 4-semialdehyde => (2S,4S)-4-Hydroxy-2,3,4,5-tetrahydrodipicolinate. L-Aspartate 4-semialdehyde + Pyruvate <=> (2S,4S)-4-Hydroxy-2,3,4,5-tetrahydrodipicolinate + H2O (R10147, EC 4.3.3.7). Catalysed by 4-hydroxy-tetrahydrodipicolinate synthase: dapA (PQ472_11385).
(2S,4S)-4-Hydroxy-2,3,4,5-tetrahydrodipicolinate => 2,3,4,5-Tetrahydrodipicolinate. 2,3,4,5-Tetrahydrodipicolinate + NAD+ + H2O <=> (2S,4S)-4-Hydroxy-2,3,4,5-tetrahydrodipicolinate + NADH + H+ (R04198, EC 1.17.1.8). Catalysed by 4-hydroxy-tetrahydrodipicolinate reductase: dapB (PQ472_11380).
(2S,4S)-4-Hydroxy-2,3,4,5-tetrahydrodipicolinate => 2,3,4,5-Tetrahydrodipicolinate. 2,3,4,5-Tetrahydrodipicolinate + NADP+ + H2O <=> (2S,4S)-4-Hydroxy-2,3,4,5-tetrahydrodipicolinate + NADPH + H+ (R04199, EC 1.17.1.8). Catalysed by 4-hydroxy-tetrahydrodipicolinate reductase: dapB.

Name of this pathway: Monobactam biosynthesis - Lacticaseibacillus pabuli
KEGG pathway lpab00261
Class: Metabolism > Biosynthesis of other secondary metabolites
